Organism: Solanum tuberosum
Source: MapMan bin assignment (Mercator4 v7, UniTato)

Genes assigned to this bin (1):
- Soltu.DM.05G004920

MapMan bin: Cell division > DNA replication > organelle machinery > genome stability maintenance > DNA translocase *(RecG)
Identifier: 12.1.6.8.2
Parent bin: Cell division > DNA replication > organelle machinery > genome stability maintenance
